Gap junction - Phasianus colchicus (Ring-necked pheasant)
KEGG pathway pcoc04540
Organism: Phasianus colchicus (Ring-necked pheasant) (Eukaryotes > Animals > Birds > Galliformes)
The steps and any description are KEGG's general ones. This genome's genes are matched to them by orthology.
Class: Cellular Processes > Cellular community - eukaryotes

[Interactions and regulation (reference wiring, genes placed by orthology)]
Key: -> activation, -| inhibition, => induced expression, =| repressed expression, --- binding, -+- dissociation, ..> indirect effect, -/- lost interaction, ... state change.
LPAR1/116227856 [LPAR1] is linked to 1-Acyl-sn-glycerol 3-phosphate (relation type not given)
LPAR1/116227856 [LPAR1] -> GNAI1/GNAI3/GNAI2
GNAI1/GNAI3/GNAI2 -> HRAS/KRAS/NRAS
HRAS/KRAS/NRAS -> RAF1
RAF1 -> MAP2K1/MAP2K2
MAP2K1/MAP2K2 -> MAPK1
MAPK1 -| GJA1/GJD2/116238683 [GJD2] (phosphorylation)
GJA1/GJD2/116238683 [GJD2] --- GJA1/GJD2/116238683 [GJD2]; TJP1
GJA1 --- GJA1
EGF group (EGF, PDGFA, PDGFB, PDGFD, PDGFC) -> EGFR/PDGFRA/PDGFRB
EGFR/PDGFRA/PDGFRB -> GRB2; SRC
GRB2 -> SOS1/SOS2
SOS1/SOS2 -> HRAS/KRAS/NRAS
SRC -> MAP3K2
SRC ..> GJA1/GJD2/116238683 [GJD2]
MAP3K2 -> MAP2K5
MAP2K5 -> 116240152 [MAPK7]
116240152 [MAPK7] -| GJA1/GJD2/116238683 [GJD2] (phosphorylation)
CSNK1D -> GJA1 (phosphorylation)
GJA1 --- TUBA4A group (TUBA4A, 116226768 [TUBA], 116226877 [TUBA], 116235428 [TUBA], 116236468 [TUBA], 116238732 [TUBA], 116239280 [TUBA]); TUBB1 group (TUBB1, TUBB6, TUBB4B, TUBB, TUBB3, 116226414 [TUBB], 116244341 [TUBB])
ADRB1 is linked to L-Noradrenaline (relation type not given)
CDK1 -| GJA1/GJD2/116238683 [GJD2] (phosphorylation)
DRD1 is linked to Dopamine (relation type not given)
DRD2 is linked to Dopamine (relation type not given)
DRD2 -> GNAI1/GNAI3/GNAI2
GNAI1/GNAI3/GNAI2 -| ADCY1 group (ADCY1, ADCY2, ADCY3, ADCY5, ADCY7, ADCY8, ADCY9)
ADCY1 group is linked to PRKACB/116239748 [PKA] via 3',5'-Cyclic AMP
PRKACB/116239748 [PKA] ..> GJA1/GJD2/116238683 [GJD2]
HTR2C/HTR2B/HTR2A is linked to Serotonin (relation type not given)
HTR2C/HTR2B/HTR2A -> 116234656 [GNAQ]/116236152 [GNA11]
116234656 [GNAQ]/116236152 [GNA11] -> PLCB1/PLCB4/PLCB2
PLCB1/PLCB4/PLCB2 is linked to PRKCA/PRKCB via Diacylglycerol
PLCB1/PLCB4/PLCB2 is linked to ITPR1/ITPR2/ITPR3 via D-myo-Inositol 1,4,5-trisphosphate
PRKCA/PRKCB ..> GJA1/GJD2/116238683 [GJD2]
ITPR1/ITPR2/ITPR3 is linked to PRKCA/PRKCB via Calcium cation
GRM1/GRM5 is linked to L-Glutamate (relation type not given)
GRM1/GRM5 -> 116234656 [GNAQ]/116236152 [GNA11]
GUCY1A2 group (GUCY1A2, GUCY1A1, GUCY1B1, 116230814 [GUCY1B]) is linked to PRKG1/PRKG2/116230675 [PRKG2] via 3',5'-Cyclic GMP
GUCY1A2 group is linked to Nitric oxide (relation type not given)
PRKG1/PRKG2/116230675 [PRKG2] ..> GJA1/GJD2/116238683 [GJD2]

[Genes]
GJA1 (116240541): gap junction alpha-1 protein [K07372]
GJD2 (116229035): gap junction delta-2 protein [K07373]
116238683: gap junction delta-2 protein-like [K07373]
116227856: lysophosphatidic acid receptor 1-B-like [K04289]
LPAR1 (116238581): lysophosphatidic acid receptor 1 [K04289]
GNAI1 (116228502): guanine nucleotide-binding protein G(i) subunit alpha-1 [K04630]
GNAI3 (116238696): guanine nucleotide-binding protein G(i) subunit alpha [K04630]
GNAI2 (116241052): guanine nucleotide-binding protein G(i) subunit alpha-2 [K04630]
PDGFA (116237353): platelet-derived growth factor subunit A isoform X1 [K04359]
PDGFB (116233360): platelet-derived growth factor subunit B [K17386]
PDGFD (116230620): platelet-derived growth factor D isoform X1 [K05450]
PDGFC (116243135): platelet-derived growth factor C isoform X1 [K05450]
EGF (116231267): pro-epidermal growth factor [K04357]
PDGFRA (116225916): platelet-derived growth factor receptor alpha [K04363; EC 2.7.10.1]
PDGFRB (116232153): platelet-derived growth factor receptor beta [K05089; EC 2.7.10.1]
EGFR (116232773): epidermal growth factor receptor isoform X1 [K04361; EC 2.7.10.1]
GRB2 (116232358): growth factor receptor-bound protein 2 [K04364]
SOS1 (116231242): son of sevenless homolog 1 [K03099]
SOS2 (116234585): son of sevenless homolog 2 isoform X1 [K03099]
HRAS (116239023): GTPase HRas [K02833]
KRAS (116231417): GTPase KRas isoform X1 [K07827]
NRAS (116237002): GTPase NRas [K07828]
RAF1 (116238931): RAF proto-oncogene serine/threonine-protein kinase isoform X1 [K04366; EC 2.7.11.1]
MAP2K1 (116225470): dual specificity mitogen-activated protein kinase kinase 1 [K04368; EC 2.7.12.2]
MAP2K2 (116235833): dual specificity mitogen-activated protein kinase kinase 2 isoform X1 [K04369; EC 2.7.12.2]
MAPK1 (116228725): mitogen-activated protein kinase 1 isoform X1 [K04371; EC 2.7.11.24]
SRC (116228039): proto-oncogene tyrosine-protein kinase Src-like [K05704; EC 2.7.10.2]
MAP3K2 (116227346): mitogen-activated protein kinase kinase kinase 2 [K04420; EC 2.7.11.25]
MAP2K5 (116225480): dual specificity mitogen-activated protein kinase kinase 5 isoform X1 [K04463; EC 2.7.12.2]
116240152: uncharacterized protein LOC116240152 [K04464; EC 2.7.11.24]
116226768: tubulin alpha-4 chain [K07374]
116226877: tubulin alpha-2 chain [K07374]
TUBA4A (116232958): tubulin alpha-4A chain isoform X1 [K07374]
116235428: tubulin alpha-3 chain [K07374]
116236468: tubulin alpha-3 chain [K07374]
116238732: tubulin alpha-8 chain [K07374]
116239280: tubulin alpha chain-like [K07374]
TUBB1 (116225391): tubulin beta-1 chain isoform X1 [K07375]
TUBB6 (116226214): tubulin beta-6 chain [K07375]
116226414: tubulin beta-2 chain isoform X1 [K07375]
TUBB4B (116234155): tubulin beta-4B chain [K07375]
TUBB (116240264): tubulin beta chain [K07375]
TUBB3 (116243890): tubulin beta-3 chain [K07375]
116244341: tubulin beta-2 chain-like [K07375]
CSNK1D (116232585): casein kinase I isoform X1 [K08959; EC 2.7.11.1]
CDK1 (116226910): cyclin-dependent kinase 1 [K02087; EC 2.7.11.22, 2.7.11.23]
TJP1 (116244634): tight junction protein ZO-1 isoform X1 [K05701]
ADRB1 (116231610): beta-1 adrenergic receptor [K04141]
DRD1 (116232052): D(1A) dopamine receptor [K04144]
DRD2 (116233200): D(2) dopamine receptor [K04145]
ADCY1 (116228264): adenylate cyclase type 1 [K08041; EC 4.6.1.1]
ADCY2 (116226507): adenylate cyclase type 2 [K08042; EC 4.6.1.1]
ADCY3 (116235620): LOW QUALITY PROTEIN: adenylate cyclase type 3 [K08043; EC 4.6.1.1]
ADCY5 (116227376): adenylate cyclase type 5 [K08045; EC 4.6.1.1]
ADCY7 (116243930): adenylate cyclase type 7 [K08047; EC 4.6.1.1]
ADCY8 (116227752): adenylate cyclase type 8 [K08048; EC 4.6.1.1]
ADCY9 (116230251): adenylate cyclase type 9 [K08049; EC 4.6.1.1]
PRKACB (116233372): cAMP-dependent protein kinase catalytic subunit beta [K04345; EC 2.7.11.11]
116239748: LOW QUALITY PROTEIN: cAMP-dependent protein kinase catalytic subunit beta-like [K04345; EC 2.7.11.11]
HTR2C (116229610): 5-hydroxytryptamine receptor 2C [K04157]
HTR2B (116235371): 5-hydroxytryptamine receptor 2B [K04157]
HTR2A (116244188): 5-hydroxytryptamine receptor 2A [K04157]
GRM1 (116241737): metabotropic glutamate receptor 1 isoform X1 [K04603]
GRM5 (116241944): metabotropic glutamate receptor 5 isoform X1 [K04604]
116236152: guanine nucleotide-binding protein subunit alpha-11 [K04635]
116234656: guanine nucleotide-binding protein G(q) subunit alpha [K04634]
PLCB1 (116231881): 1-phosphatidylinositol 4,5-bisphosphate phosphodiesterase beta-1 [K05858; EC 3.1.4.11]
PLCB4 (116231958): 1-phosphatidylinositol 4,5-bisphosphate phosphodiesterase beta-4 [K05858; EC 3.1.4.11]
PLCB2 (116237964): 1-phosphatidylinositol 4,5-bisphosphate phosphodiesterase beta-2 [K05858; EC 3.1.4.11]
ITPR1 (116236726): inositol 1,4,5-trisphosphate receptor type 1 [K04958]
ITPR2 (116231423): inositol 1,4,5-trisphosphate receptor type 2 isoform X1 [K04959]
ITPR3 (116236926): inositol 1,4,5-trisphosphate receptor type 3 [K04960]
PRKCA (116232465): protein kinase C alpha type [K02677; EC 2.7.11.13]
PRKCB (116237359): protein kinase C beta type isoform X1 [K19662; EC 2.7.11.13]
GUCY1A2 (116237203): guanylate cyclase soluble subunit alpha-2 [K12318; EC 4.6.1.2]
GUCY1A1 (116243161): guanylate cyclase soluble subunit alpha-1 [K12318; EC 4.6.1.2]
116230814: guanylate cyclase soluble subunit beta-2-like [K12319; EC 4.6.1.2]
GUCY1B1 (116243134): guanylate cyclase soluble subunit beta-1 [K12319; EC 4.6.1.2]
PRKG1 (116234759): cGMP-dependent protein kinase 1 [K07376; EC 2.7.11.12]
116230675: LOW QUALITY PROTEIN: cGMP-dependent protein kinase 1-like [K19477; EC 2.7.11.12]
PRKG2 (116231090): cGMP-dependent protein kinase 2 [K19477; EC 2.7.11.12]
